# Biotin metabolism - Siniperca chuatsi (mandarin fish)
KEGG pathway schu00780
Organism: Siniperca chuatsi (mandarin fish) (Eukaryotes > Animals > Fishes > other Teleostei)
The steps and any description are KEGG's general ones. This genome's genes are matched to them by orthology.
Class: Metabolism > Metabolism of cofactors and vitamins

Biotin (vitamin H or vitamin B7) is the essential cofactor of biotin-dependent carboxylases, such as pyruvate carboxylase and acetyl-CoA carboxylase. Mammals cannot synthesize biotin, while in bacteria, fungi, and plants it is synthesized from pimelate thioester through different pathways. In E. coli and many organisms, pimelate thioester is derived from malonyl-ACP. The pathway starts with the methylation to malonyl-ACP methyl ester, followed by the fatty acid chain elongation cycle to form pimeloyl-ACP methyl ester, which is then demethylated to form pimeloyl-ACP. Pimeloyl-ACP is converted to biotin through the final four steps in the biotin bicyclic ring assembly, which are conserved among biotin-producing organisms. In B. subtilis, biotin is derived from pimeloyl-ACP formed by oxidative cleavage of long-chain acyl-ACPs. Some bacteria synthesize biotin from pimeloyl-CoA derived from pimelate. Biotin is covalently attached to biotin-dependent carboxylase by biotin protein ligase, also known as holocarboxylase synthase in mammals, to form an active holocarboxylase. After degradation of the biotinylated carboxylase into biocytin, it is further degraded by biotinidase to release free biotin, which is recycled in holocarboxylase synthesis. Biotin is catabolized by beta-oxidation of the valeric acid side chain or oxidation of sulfur in the heterocyclic ring.

Reactions
  Malonyl-[acp] methyl ester => 3-Ketoglutaryl-[acp] methyl ester. Malonyl-[acp] methyl ester + Malonyl-[acyl-carrier protein] <=> 3-Ketoglutaryl-[acp] methyl ester + CO2 + Acyl-carrier protein (R10115, EC 2.3.1.179). Catalysed by 3-oxoacyl-[acyl-carrier-protein] synthase II: oxsm (122864111).
  Glutaryl-[acp] methyl ester => 3-Ketopimeloyl-[acp] methyl ester. Glutaryl-[acp] methyl ester + Malonyl-[acyl-carrier protein] <=> 3-Ketopimeloyl-[acp] methyl ester + CO2 + Acyl-carrier protein (R10119, EC 2.3.1.179). Catalysed by 3-oxoacyl-[acyl-carrier-protein] synthase II: oxsm.
  Biotin => Biotinyl-5'-AMP. ATP + Biotin <=> Diphosphate + Biotinyl-5'-AMP (R01074, EC 6.3.4.10, 6.3.4.11, 6.3.4.15, 6.3.4.9). Catalysed by biotin---protein ligase: hlcs (122888245).
  Biotinyl-5'-AMP => Holo-[carboxylase]. Biotinyl-5'-AMP + Apo-[carboxylase] <=> AMP + Holo-[carboxylase] (R05145, EC 6.3.4.10, 6.3.4.11, 6.3.4.15, 6.3.4.9). Catalysed by biotin---protein ligase: hlcs.
  Biocytin => L-Lysine + Biotin. Biocytin + H2O <=> Biotin + L-Lysine (R01077, EC 3.5.1.12). Catalysed by biotinidase: 122864009, 122864010.

Compounds on the reference map, across all species
L-Lysine; Urea; Biotin; 7,8-Diaminononanoate; Pimeloyl-CoA; 8-Amino-7-oxononanoate; Malonyl-[acyl-carrier protein]; Biotinyl-CoA; Dethiobiotin; Pimelate; Biocytin; Biotinyl-5'-AMP; Holo-[carboxylase]; Malonyl-[acp] methyl ester; Pimeloyl-[acyl-carrier protein]; Pimeloyl-[acyl-carrier protein] methyl ester; 3-Ketoglutaryl-[acp] methyl ester; 3-Hydroxyglutaryl-[acp] methyl ester; Enoylglutaryl-[acp] methyl ester; Glutaryl-[acp] methyl ester; 3-Ketopimeloyl-[acp] methyl ester; 3-Hydroxypimeloyl-[acp] methyl ester; Enoylpimeloyl-[acp] methyl ester; Bisnorbiotin; Tetranorbiotin; Biotin sulfoxide; Biotin sulfone; Long-chain acyl-[acyl-carrier protein]; 8-Amino-7-(carboxyamino)nonanoate

Related pathways
  Fatty acid biosynthesis; Lysine degradation
